# Tyrosine metabolism - Pungitius pungitius (ninespine stickleback)
KEGG pathway ppug00350
Organism: Pungitius pungitius (ninespine stickleback) (Eukaryotes > Animals > Fishes > other Teleostei)
Genes are placed on KEGG's reference pathway by orthology. The organism may not use every step.
Class: Metabolism > Amino acid metabolism

Tyrosine degradation, tyrosine => homogentisate (module M00044, complete in this genome):
1) L-Tyrosine => 3-(4-Hydroxyphenyl)pyruvate. L-Tyrosine + 2-Oxoglutarate <=> 3-(4-Hydroxyphenyl)pyruvate + L-Glutamate (R00734, EC 2.6.1.1, 2.6.1.5). Catalysed by tyrosine aminotransferase: tat (119195931); aspartate aminotransferase, cytoplasmic: got1 (119214194), 119218019, got1l1 (119224573); aspartate aminotransferase, mitochondrial: 119229772. Alternatively: L-Tyrosine + H2O + Oxygen <=> 3-(4-Hydroxyphenyl)pyruvate + Ammonia + Hydrogen peroxide (R00729, EC 1.4.3.2). Catalysed by L-amino-acid oxidase: il4i1 (119209117), 119222932.
2) 3-(4-Hydroxyphenyl)pyruvate => Homogentisate. 3-(4-Hydroxyphenyl)pyruvate + Oxygen <=> Homogentisate + CO2 (R02521, EC 1.13.11.27). Catalysed by 4-hydroxyphenylpyruvate dioxygenase: hpda (119215781), hpdb (119224525).
3) Homogentisate => 4-Maleylacetoacetate. Homogentisate + Oxygen <=> 4-Maleylacetoacetate (R02519, EC 1.13.11.5). Catalysed by homogentisate 1,2-dioxygenase: hgd (119198751).
4) 4-Maleylacetoacetate <=> 4-Fumarylacetoacetate (R03181, EC 5.2.1.2). Catalysed by maleylacetoacetate isomerase: gstz1 (119228137).
5) 4-Fumarylacetoacetate => Acetoacetate + Fumarate. Acetoacetate + Fumarate <=> 4-Fumarylacetoacetate + H2O (R01364, EC 3.7.1.2). Catalysed by fumarylacetoacetase: fah (119225102).

Catecholamine biosynthesis, tyrosine => dopamine => noradrenaline => adrenaline (module M00042, complete in this genome):
1) L-Tyrosine => 3,4-Dihydroxy-L-phenylalanine. L-Tyrosine + Oxygen <=> 3,4-Dihydroxy-L-phenylalanine + H2O (R00731, EC 1.14.18.1). Catalysed by tyrosinase: tyr (119213809), 119215419. Alternatively: Tetrahydrobiopterin + L-Tyrosine + Oxygen <=> 3,4-Dihydroxy-L-phenylalanine + Dihydrobiopterin + H2O (R01815, EC 1.14.16.2). Catalysed by tyrosine 3-monooxygenase: th (119196712), th2 (119210571).
2) 3,4-Dihydroxy-L-phenylalanine => Dopamine. 3,4-Dihydroxy-L-phenylalanine <=> Dopamine + CO2 (R02080, EC 4.1.1.28). Catalysed by aromatic-L-amino-acid/L-tryptophan decarboxylase: ddc (119198032).
3) Dopamine => L-Noradrenaline. Dopamine + 2 Ascorbate + Oxygen <=> L-Noradrenaline + 2 Monodehydroascorbate + H2O (R02535, EC 1.14.17.1). Catalysed by dopamine beta-monooxygenase: dbh (119226520).
4) L-Noradrenaline => L-Adrenaline. S-Adenosyl-L-methionine + L-Noradrenaline <=> S-Adenosyl-L-homocysteine + L-Adrenaline (R02533, EC 2.1.1.28). Catalysed by phenylethanolamine N-methyltransferase: 119213098.

Thyroid hormone biosynthesis, tyrosine => triiodothyronine/thyroxine (module M00043, complete in this genome):
1) L-Tyrosine => 3-Iodo-L-tyrosine. Hydroiodic acid + 3-Iodo-L-tyrosine <=> Iodine + L-Tyrosine (R03539, EC 1.11.1.8). Catalysed by thyroid peroxidase: epx (119195992), tpo (119227498).
2) 3-Iodo-L-tyrosine => 3,5-Diiodo-L-tyrosine. Hydroiodic acid + 3,5-Diiodo-L-tyrosine <=> 3-Iodo-L-tyrosine + Iodine (R03973, EC 1.11.1.8). Catalysed by thyroid peroxidase: epx, tpo.
3) 3,5-Diiodo-L-tyrosine => Triiodothyronine. 3-Iodo-L-tyrosine + 3,5-Diiodo-L-tyrosine + Hydrogen peroxide <=> Triiodothyronine + Dehydroalanine + 2 H2O (R03953, EC 1.11.1.8). Catalysed by thyroid peroxidase: epx, tpo.
4) From the product of step 2: 3,5-Diiodo-L-tyrosine => Thyroxine. 2 3,5-Diiodo-L-tyrosine + Hydrogen peroxide <=> Thyroxine + Dehydroalanine + 2 H2O (R03208, EC 1.11.1.8). Catalysed by thyroid peroxidase: epx, tpo.

Further reactions:
  3,4-Dihydroxyphenylacetaldehyde => 3,4-Dihydroxyphenylacetate. 3,4-Dihydroxyphenylacetaldehyde + NAD+ + H2O <=> 3,4-Dihydroxyphenylacetate + NADH + H+ (R03300, EC 1.2.1.5). Catalysed by aldehyde dehydrogenase (NAD(P)+): aldh3b1 (119220273), aldh3b4 (119225255).
  3,4-Dihydroxyphenylacetate => Homovanillate. S-Adenosyl-L-methionine + 3,4-Dihydroxyphenylacetate <=> S-Adenosyl-L-homocysteine + Homovanillate (R03304, EC 2.1.1.6). Catalysed by catechol O-methyltransferase: comtb (119194175), 119210144, tomt (119218184).
  3,4-Dihydroxyphenylacetaldehyde => 3,4-Dihydroxyphenylacetate. 3,4-Dihydroxyphenylacetaldehyde + NADP+ + H2O <=> 3,4-Dihydroxyphenylacetate + NADPH + H+ (R03302, EC 1.2.1.5). Catalysed by aldehyde dehydrogenase (NAD(P)+): aldh3b1, aldh3b4.
  L-Dopachrome <=> 5,6-Dihydroxyindole-2-carboxylate (R03673, EC 5.3.3.12). Catalysed by dopachrome tautomerase: dct (119229029).
  5,6-Dihydroxyindole-2-carboxylate => 5,6-Indolequinone-2-carboxylic acid. 2 5,6-Dihydroxyindole-2-carboxylate + Oxygen <=> 2 5,6-Indolequinone-2-carboxylic acid + 2 H2O (R08965, EC 1.14.18.-). Catalysed by tyrosinase-related protein 1: tyrp1b (119218462), 119223550.
  5,6-Dihydroxyindole => Indole-5,6-quinone. 2 5,6-Dihydroxyindole + Oxygen <=> 2 Indole-5,6-quinone + 2 H2O (R04884, EC 1.14.18.1). Catalysed by tyrosinase: tyr, 119215419.
  L-Tyrosine => Tyramine. L-Tyrosine <=> Tyramine + CO2 (R00736, EC 4.1.1.28). Catalysed by aromatic-L-amino-acid/L-tryptophan decarboxylase: ddc.
  Tyramine => 4-Hydroxyphenylacetaldehyde. Tyramine + H2O + Oxygen <=> 4-Hydroxyphenylacetaldehyde + Ammonia + Hydrogen peroxide (R02382, EC 1.4.3.21, 1.4.3.4). Catalysed by monoamine oxidase: si:ch211-127i16.2 (119226222), mao (119229068); primary-amine oxidase: aoc2 (119220250).
  4-Hydroxyphenylacetaldehyde <=> 4-Hydroxyphenylacetate. 4-Hydroxyphenylacetaldehyde + NAD+ + H2O <=> 4-Hydroxyphenylacetate + NADH + H+ (R02695, EC 1.2.1.5). Catalysed by aldehyde dehydrogenase (NAD(P)+): aldh3b1, aldh3b4.
  3-Fumarylpyruvate => Pyruvate + Fumarate. 3-Fumarylpyruvate + H2O <=> Fumarate + Pyruvate (R01085, EC 3.7.1.5). Catalysed by acylpyruvate hydrolase: fahd1 (119220483).
  Gentisate aldehyde => 2,5-Dihydroxybenzoate. 2,5-Dihydroxybenzoate + Hydrogen peroxide <=> Gentisate aldehyde + Oxygen + H2O (R02657, EC 1.2.3.1). Catalysed by aldehyde oxidase: aox6 (119219585).
  4-Hydroxyphenylacetaldehyde <=> 4-Hydroxyphenylacetate. 4-Hydroxyphenylacetaldehyde + NADP+ + H2O <=> 4-Hydroxyphenylacetate + NADPH + H+ (R02697, EC 1.2.1.5). Catalysed by aldehyde dehydrogenase (NAD(P)+): aldh3b1, aldh3b4.
  L-Tyrosine => Dopaquinone. 3,4-Dihydroxy-L-phenylalanine + L-Tyrosine + Oxygen <=> Dopaquinone + 3,4-Dihydroxy-L-phenylalanine + H2O (R02078, EC 1.14.18.1). Catalysed by tyrosinase: tyr, 119215419.
  3-(4-Hydroxyphenyl)pyruvate <=> 2-Hydroxy-3-(4-hydroxyphenyl)propenoate (R03342, EC 5.3.2.1). Catalysed by phenylpyruvate tautomerase: mif (119210900).
  Dopamine => 3,4-Dihydroxyphenylacetaldehyde. Dopamine + H2O + Oxygen <=> 3,4-Dihydroxyphenylacetaldehyde + Ammonia + Hydrogen peroxide (R04300, EC 1.4.3.21, 1.4.3.4). Catalysed by monoamine oxidase: si:ch211-127i16.2, mao; primary-amine oxidase: aoc2.
  Dopamine => 3-Methoxytyramine. S-Adenosyl-L-methionine + Dopamine <=> S-Adenosyl-L-homocysteine + 3-Methoxytyramine (R04301, EC 2.1.1.6). Catalysed by catechol O-methyltransferase: comtb, 119210144, tomt.
  3-Methoxytyramine => 3-Methoxy-4-hydroxyphenylacetaldehyde. 3-Methoxytyramine + H2O + Oxygen <=> 3-Methoxy-4-hydroxyphenylacetaldehyde + Hydrogen peroxide + Ammonia (R04890, EC 1.4.3.4). Catalysed by monoamine oxidase: si:ch211-127i16.2, mao.
  3-Methoxy-4-hydroxyphenylacetaldehyde => Homovanillate. 3-Methoxy-4-hydroxyphenylacetaldehyde + NAD+ + H2O <=> Homovanillate + NADH + H+ (R04888, EC 1.2.1.5). Catalysed by aldehyde dehydrogenase (NAD(P)+): aldh3b1, aldh3b4.
  3-Methoxy-4-hydroxyphenylacetaldehyde => Homovanillate. 3-Methoxy-4-hydroxyphenylacetaldehyde + NADP+ + H2O <=> Homovanillate + NADPH + H+ (R04889, EC 1.2.1.5). Catalysed by aldehyde dehydrogenase (NAD(P)+): aldh3b1, aldh3b4.
  L-Noradrenaline => 3,4-Dihydroxymandelaldehyde. L-Noradrenaline + H2O + Oxygen <=> 3,4-Dihydroxymandelaldehyde + Ammonia + Hydrogen peroxide (R02532, EC 1.4.3.4). Catalysed by monoamine oxidase: si:ch211-127i16.2, mao.
  3,4-Dihydroxymandelaldehyde <=> 3,4-Dihydroxymandelate. 3,4-Dihydroxymandelaldehyde + NAD+ + H2O <=> 3,4-Dihydroxymandelate + NADH + H+ (R04882, EC 1.2.1.5). Catalysed by aldehyde dehydrogenase (NAD(P)+): aldh3b1, aldh3b4.
  3,4-Dihydroxymandelate <=> 3-Methoxy-4-hydroxymandelate. S-Adenosyl-L-methionine + 3,4-Dihydroxymandelate <=> S-Adenosyl-L-homocysteine + 3-Methoxy-4-hydroxymandelate (R04887, EC 2.1.1.6). Catalysed by catechol O-methyltransferase: comtb, 119210144, tomt.
  3,4-Dihydroxymandelaldehyde <=> 3,4-Dihydroxymandelate. 3,4-Dihydroxymandelaldehyde + NADP+ + H2O <=> 3,4-Dihydroxymandelate + NADPH + H+ (R04883, EC 1.2.1.5). Catalysed by aldehyde dehydrogenase (NAD(P)+): aldh3b1, aldh3b4.
  L-Noradrenaline => L-Normetanephrine. S-Adenosyl-L-methionine + L-Noradrenaline <=> S-Adenosyl-L-homocysteine + L-Normetanephrine (R02534, EC 2.1.1.6). Catalysed by catechol O-methyltransferase: comtb, 119210144, tomt.
  L-Normetanephrine => 3-Methoxy-4-hydroxyphenylglycolaldehyde. L-Normetanephrine + H2O + Oxygen <=> 3-Methoxy-4-hydroxyphenylglycolaldehyde + Ammonia + Hydrogen peroxide (R04893, EC 1.4.3.4). Catalysed by monoamine oxidase: si:ch211-127i16.2, mao.
  3-Methoxy-4-hydroxyphenylglycolaldehyde => 3-Methoxy-4-hydroxymandelate. 3-Methoxy-4-hydroxyphenylglycolaldehyde + NAD+ + H2O <=> 3-Methoxy-4-hydroxymandelate + NADH + H+ (R04891, EC 1.2.1.5). Catalysed by aldehyde dehydrogenase (NAD(P)+): aldh3b1, aldh3b4.
  3-Methoxy-4-hydroxyphenylglycolaldehyde => 3-Methoxy-4-hydroxymandelate. 3-Methoxy-4-hydroxyphenylglycolaldehyde + NADP+ + H2O <=> 3-Methoxy-4-hydroxymandelate + NADPH + H+ (R04892, EC 1.2.1.5). Catalysed by aldehyde dehydrogenase (NAD(P)+): aldh3b1, aldh3b4.
  L-Adrenaline => 3,4-Dihydroxymandelaldehyde. L-Adrenaline + H2O + Oxygen <=> 3,4-Dihydroxymandelaldehyde + Methylamine + Hydrogen peroxide (R02919, EC 1.4.3.4). Catalysed by monoamine oxidase: si:ch211-127i16.2, mao.
  L-Adrenaline => L-Metanephrine. S-Adenosyl-L-methionine + L-Adrenaline <=> S-Adenosyl-L-homocysteine + L-Metanephrine (R02920, EC 2.1.1.6). Catalysed by catechol O-methyltransferase: comtb, 119210144, tomt.
  L-Metanephrine => 3-Methoxy-4-hydroxyphenylglycolaldehyde. L-Metanephrine + H2O + Oxygen <=> 3-Methoxy-4-hydroxyphenylglycolaldehyde + Hydrogen peroxide + Methylamine (R04894, EC 1.4.3.4). Catalysed by monoamine oxidase: si:ch211-127i16.2, mao.
  3,4-Dihydroxyphenylethyleneglycol <=> 3,4-Dihydroxymandelaldehyde. 3,4-Dihydroxyphenylethyleneglycol + NAD+ <=> 3,4-Dihydroxymandelaldehyde + NADH + H+ (R04880, EC 1.1.1.1). Catalysed by S-(hydroxymethyl)glutathione dehydrogenase / alcohol dehydrogenase: 119210761, 119210763, 119227321, 119227322.
  3,4-Dihydroxyphenylethyleneglycol => 3-Methoxy-4-hydroxyphenylethyleneglycol. S-Adenosyl-L-methionine + 3,4-Dihydroxyphenylethyleneglycol <=> S-Adenosyl-L-homocysteine + 3-Methoxy-4-hydroxyphenylethyleneglycol (R04881, EC 2.1.1.6). Catalysed by catechol O-methyltransferase: comtb, 119210144, tomt.

Modules complete in this genome:
  Thyroid hormone biosynthesis, tyrosine => triiodothyronine/thyroxine (M00043)
  Catecholamine biosynthesis, tyrosine => dopamine => noradrenaline => adrenaline (M00042)
  Tyrosine degradation, tyrosine => homogentisate (M00044)
